Target: Arhgap28
Organism: Rattus norvegicus (translated from human by orthology)
Identifier: F1M332

Regulation collected from pathway and interaction resources:
A6J4J4 acts on Arhgap28 [SPIKE; PMID 17525332]